One subsystem of EMBL GEMs Thermobacillus composti KWC4, a genome-scale metabolic model of Thermobacillus composti KWC4: 3 reactions and 2 genes.
The model file names no subsystems; reactions are grouped by the subsystem or pathway that their identifiers have in BiGG, VMH, KEGG or MetaCyc, so a group may be only a fragment of its pathway.

- 499 H2O + Starch n=1200 repeat units (300 repeat units amylose, 900 repeat units amylopectin, corresponds to potatoe starch) -> 100 D-Glucose + 100 Maltose + 300 Maltotriose in the extracellular space. Starch hydrolysis by alpha-1,4-amylase and alpha-1,6 pullulanase, encoded by WP_015254264.1 and WP_015255773.1.
- 199 H2O + Amylose (n=300 repeat units, alpha-1,4-glc) -> 100 D-Glucose + 100 Maltose in the extracellular space. Amylose hydrolysis by alpha-1,4-amylase, encoded by WP_015254264.1.
- 399 H2O + Pullulan (n=1200 repeat units, alpha-1,4 and alph-1,6 bounds) -> 400 Maltotriose in the extracellular space. Pullulane hydrolysis by alpha-1,6 pullulanase and ?, encoded by WP_015255773.1.

Genes: WP_015254264.1, WP_015255773.1

Subsystem: Starch metabolism